Organism: Thermococcus profundus. Proteins placed by automatic annotation (unreviewed entries).

Sub-pathway: (R)-mevalonate from acetyl-CoA
Step 3 of 3: hydroxymethylglutaryl-CoA reductase (NADPH) (EC 1.1.1.34). Genes: A3L09_07845 (A0A2Z2MAX9)
  (R)-mevalonate + 2 NADP(+) + CoA = (3S)-3-hydroxy-3-methylglutaryl-CoA + 2 NADPH + 2 H(+) [RHEA:15989]

Pathway: (R)-mevalonate biosynthesis (metabolic intermediate biosynthesis) in Thermococcus profundus.
